Pathway: Flagellar assembly - Planococcus shenhongbingii
KEGG pathway pshe02040
Organism: Planococcus shenhongbingii (Prokaryotes > Bacteria > Bacilli > Planococcus)
Projected from a reference pathway through KEGG orthologs, so not all of it need apply to this organism.
Only part of this genome's gene assignments is listed here.
Class: Cellular Processes > Cell motility

Genes:
- QWY16_01030: transporter substrate-binding domain-containing protein [K02424]
- QWY16_15760: amino acid ABC transporter substrate-binding protein [K02424]
- rpoD (QWY16_08320): RNA polymerase primary sigma factor [K03086]
- rpoN (QWY16_03240): RNA polymerase sigma-54 factor [K03092]
- rpoN (QWY16_04160): RNA polymerase sigma-54 factor [K03092]
